Organism: Nonomuraea diastatica. Proteins placed by automatic annotation (unreviewed entries).

Sub-pathway: L-leucine from 3-methyl-2-oxobutanoate
Step 1 of 4: 2-isopropylmalate synthase (EC 2.3.3.13). Genes: leuA (E1294_15285, A0A4R4WUK9), leuA (E1294_24635, A0A4V2YE89)
  3-methyl-2-oxobutanoate + acetyl-CoA + H2O = (2S)-2-isopropylmalate + CoA + H(+) [RHEA:21524]
Step 2 of 4: 3-isopropylmalate dehydratase (EC 4.2.1.33). Genes: leuD (E1294_00235, A0A4R4X7N6), leuC (E1294_00230, A0A4R4X7S0)
  (2R,3S)-3-isopropylmalate = (2S)-2-isopropylmalate [RHEA:32287]
Step 4 of 4: branched-chain-amino-acid transaminase (EC 2.6.1.42). Genes: E1294_00100 (A0A4R4X7K2)
  L-leucine + 2-oxoglutarate = 4-methyl-2-oxopentanoate + L-glutamate [RHEA:18321]
  L-valine + 2-oxoglutarate = 3-methyl-2-oxobutanoate + L-glutamate [RHEA:24813]
  L-isoleucine + 2-oxoglutarate = (S)-3-methyl-2-oxopentanoate + L-glutamate [RHEA:24801]
Step 4 of 4: branched-chain-amino-acid transaminase (EC 2.6.1.42). Genes: ilvE (E1294_04585, A0A4R4X3C7)
  L-valine + 2-oxoglutarate = 3-methyl-2-oxobutanoate + L-glutamate [RHEA:24813]
  L-isoleucine + 2-oxoglutarate = (S)-3-methyl-2-oxopentanoate + L-glutamate [RHEA:24801]
  L-leucine + 2-oxoglutarate = 4-methyl-2-oxopentanoate + L-glutamate [RHEA:18321]

Pathway: L-leucine biosynthesis (amino-acid biosynthesis) in Nonomuraea diastatica.
